Organism: Heyndrickxia ginsengihumi. Proteins placed by automatic annotation (unreviewed entries).

Member: glucose-1-phosphate adenylyltransferase (EC 2.7.7.27). Genes: glgC (G4D61_16725, A0A6M0PAM3)
  alpha-D-glucose 1-phosphate + ATP + H(+) = ADP-alpha-D-glucose + diphosphate [RHEA:12120]
Member: starch synthase (EC 2.4.1.21). Genes: glgA (G4D61_16715, A0A0A6V9V4)
  [(1->4)-alpha-D-glucosyl](n) + ADP-alpha-D-glucose = [(1->4)-alpha-D-glucosyl](n+1) + ADP + H(+) [RHEA:18189]
Other members. Genes: glgB (G4D61_16730, A0A6M0P9V6)

Pathway: glycogen biosynthesis (glycan biosynthesis) in Heyndrickxia ginsengihumi.
